L-lysine biosynthesis via DAP pathway in Anabaenopsis elenkinii CCIBt3563

Class: Amino-acid biosynthesis. Proteins placed by automatic annotation (unreviewed entries).

Sub-pathway: (S)-tetrahydrodipicolinate from L-aspartate
Step 1 of 4: aspartate kinase (EC 2.7.2.4). Genes: IM676_04785 (A0A7S6REU9)
  L-aspartate + ATP = 4-phospho-L-aspartate + ADP [RHEA:23776]
Step 2 of 4: aspartate-semialdehyde dehydrogenase (EC 1.2.1.11). Genes: asd (IM676_08735, A0A7S6U0C9)
  L-aspartate 4-semialdehyde + phosphate + NADP(+) = 4-phospho-L-aspartate + NADPH + H(+) [RHEA:24284]
Step 3 of 4: 4-hydroxy-tetrahydrodipicolinate synthase (EC 4.3.3.7). Genes: dapA (IM676_08740, A0A7S6U5D3)
  L-aspartate 4-semialdehyde + pyruvate = (2S,4S)-4-hydroxy-2,3,4,5-tetrahydrodipicolinate + H2O + H(+) [RHEA:34171]
Step 4 of 4: 4-hydroxy-tetrahydrodipicolinate reductase (EC 1.17.1.8). Genes: dapB (IM676_16220, A0A7S6REX9)
  (S)-2,3,4,5-tetrahydrodipicolinate + NADP(+) + H2O = (2S,4S)-4-hydroxy-2,3,4,5-tetrahydrodipicolinate + NADPH + H(+) [RHEA:35331]
  (S)-2,3,4,5-tetrahydrodipicolinate + NAD(+) + H2O = (2S,4S)-4-hydroxy-2,3,4,5-tetrahydrodipicolinate + NADH + H(+) [RHEA:35323]

Sub-pathway: LL-2,6-diaminopimelate from (S)-tetrahydrodipicolinate (aminotransferase route)
Step 1 of 1: LL-diaminopimelate aminotransferase (EC 2.6.1.83). Genes: dapL (IM676_16890, A0A7S6RCK9), dapL (IM676_08530, A0A7S6U706)
  (2S,6S)-2,6-diaminopimelate + 2-oxoglutarate = (S)-2,3,4,5-tetrahydrodipicolinate + L-glutamate + H2O + H(+) [RHEA:23988]

Sub-pathway: DL-2,6-diaminopimelate from LL-2,6-diaminopimelate
Step 1 of 1: diaminopimelate epimerase (EC 5.1.1.7). Genes: dapF (IM676_13215, A0A7U3NLT0)
  (2S,6S)-2,6-diaminopimelate = meso-2,6-diaminopimelate [RHEA:15393]

Sub-pathway: L-lysine from DL-2,6-diaminopimelate
Step 1 of 1: diaminopimelate decarboxylase (EC 4.1.1.20). Genes: lysA (IM676_15525, A0A7S6REP8)
  meso-2,6-diaminopimelate + H(+) = L-lysine + CO2 [RHEA:15101]
